MapMan bin: DNA damage response > homologous recombination repair (HR) > Smc5-Smc6 complex > NSE2-SMC5-SMC6 subcomplex > component SMC5
Species: Trochodendron aralioides
Database: MapMan bin assignment (PLAZA 5.0)
Identifier: 14.3.6.1.1
Parent bin: DNA damage response > homologous recombination repair (HR) > Smc5-Smc6 complex > NSE2-SMC5-SMC6 subcomplex

Genes assigned to this bin (1):
- TAR623G1255
